Alanine, aspartate and glutamate metabolism - Rhodococcus pseudokoreensis
KEGG pathway rpsk00250
Organism: Rhodococcus pseudokoreensis (Prokaryotes > Bacteria > Actinomycetota > Rhodococcus)
Genes are placed on KEGG's reference pathway by orthology. The organism may not use every step.
Class: Metabolism > Amino acid metabolism

## GABA (gamma-Aminobutyrate) shunt (module M00027, complete in this genome)
Step 1: L-Glutamate => 4-Aminobutanoate. L-Glutamate <=> 4-Aminobutanoate + CO2 (R00261, EC 4.1.1.15). Catalysed by glutamate decarboxylase: JWS13_11120.
Step 2: 4-Aminobutanoate <=> Succinate semialdehyde. 4-Aminobutanoate + 2-Oxoglutarate <=> Succinate semialdehyde + L-Glutamate (R01648, EC 2.6.1.19). Catalysed by 4-aminobutyrate aminotransferase: JWS13_20415; 4-aminobutyrate aminotransferase / (S)-3-amino-2-methylpropionate transaminase / 5-aminovalerate transaminase: gabT (JWS13_05595), gabT (JWS13_13615).
Step 3: Succinate semialdehyde => Succinate. Succinate semialdehyde + NAD+ + H2O <=> Succinate + NADH + H+ (R00713, EC 1.2.1.16). Catalysed by succinate-semialdehyde dehydrogenase / glutarate-semialdehyde dehydrogenase: JWS13_04855, JWS13_06000, JWS13_06030, JWS13_07915, JWS13_13625, JWS13_13740, JWS13_20420, JWS13_23360, JWS13_30165, JWS13_31430, JWS13_35640, JWS13_36740, JWS13_42120, JWS13_42185. Alternatively: Succinate semialdehyde + NADP+ + H2O <=> Succinate + NADPH + H+ (R00714, EC 1.2.1.16, 1.2.1.79). Catalysed by succinate-semialdehyde dehydrogenase / glutarate-semialdehyde dehydrogenase: JWS13_04855, JWS13_06000, JWS13_06030, JWS13_07915, JWS13_13625, JWS13_13740, JWS13_20420, JWS13_23360, JWS13_30165, JWS13_31430, JWS13_35640, JWS13_36740, JWS13_42120, JWS13_42185.

## Further reactions
L-Glutamate <=> Ammonia + 2-Oxoglutarate. L-Glutamate + NAD+ + H2O <=> 2-Oxoglutarate + Ammonia + NADH + H+ (R00243, EC 1.4.1.2, 1.4.1.3). Catalysed by glutamate dehydrogenase (NAD(P)+): JWS13_15530, JWS13_42510; glutamate dehydrogenase: JWS13_01115, JWS13_18890, JWS13_39290.
L-Glutamate <=> Ammonia + 2-Oxoglutarate. L-Glutamate + NADP+ + H2O <=> 2-Oxoglutarate + Ammonia + NADPH + H+ (R00248, EC 1.4.1.13, 1.4.1.3, 1.4.1.4). Catalysed by glutamate dehydrogenase (NAD(P)+): JWS13_15530, JWS13_42510; glutamate dehydrogenase (NADP+): gdhA (JWS13_38945); glutamate synthase (NADPH) large chain: gltB (JWS13_24830), JWS13_36900, gltB (JWS13_41175); glutamate synthase (NADPH) small chain: JWS13_24825, JWS13_41180.
L-Glutamine + 2-Oxoglutarate => L-Glutamate. 2 L-Glutamate + NADP+ <=> L-Glutamine + 2-Oxoglutarate + NADPH + H+ (R00114, EC 1.4.1.13). Catalysed by glutamate synthase (NADPH) large chain: gltB, JWS13_36900; glutamate synthase (NADPH) small chain: JWS13_24825, JWS13_41180.
L-Glutamate => L-Glutamine. ATP + L-Glutamate + Ammonia <=> ADP + Orthophosphate + L-Glutamine (R00253, EC 6.3.1.2). Catalysed by glutamine synthetase: JWS13_05550, JWS13_24035, JWS13_26650, glnT (JWS13_30040), JWS13_37255, glnA (JWS13_40380), glnA (JWS13_40425).
L-Glutamine => Ammonia + L-Glutamate. L-Glutamine + H2O <=> L-Glutamate + Ammonia (R00256, EC 3.5.1.2, 6.3.5.5). Catalysed by glutaminase: glsA (JWS13_07315), glsA (JWS13_28065); carbamoyl-phosphate synthase large subunit: carB (JWS13_06750); carbamoyl-phosphate synthase small subunit: carA (JWS13_06755); phosphoribosylformylglycinamidine synthase subunit PurQ / glutaminase: purQ (JWS13_17895).
L-Glutamine => Carbamoyl phosphate. 2 ATP + L-Glutamine + HCO3- + H2O <=> 2 ADP + Orthophosphate + L-Glutamate + Carbamoyl phosphate (R00575, EC 6.3.5.5). Catalysed by carbamoyl-phosphate synthase large subunit: carB; carbamoyl-phosphate synthase small subunit: carA.
L-Glutamine => D-Glucosamine 6-phosphate. L-Glutamine + D-Fructose 6-phosphate <=> L-Glutamate + D-Glucosamine 6-phosphate (R00768, EC 2.6.1.16). Catalysed by glutamine---fructose-6-phosphate transaminase (isomerizing): glmS (JWS13_10320).
L-Glutamine => 5-Phosphoribosylamine. 5-Phosphoribosylamine + Diphosphate + L-Glutamate <=> L-Glutamine + 5-Phospho-alpha-D-ribose 1-diphosphate + H2O (R01072, EC 2.4.2.14). Catalysed by amidophosphoribosyltransferase: JWS13_17840.
(S)-1-Pyrroline-5-carboxylate <=> L-Glutamate. (S)-1-Pyrroline-5-carboxylate + NAD+ + 2 H2O <=> L-Glutamate + NADH + H+ (R00707, EC 1.2.1.88). Catalysed by 1-pyrroline-5-carboxylate dehydrogenase: pruA (JWS13_01105), pruA (JWS13_11425).
(S)-1-Pyrroline-5-carboxylate <=> L-Glutamate. (S)-1-Pyrroline-5-carboxylate + NADP+ + 2 H2O <=> L-Glutamate + NADPH + H+ (R00708, EC 1.2.1.88). Catalysed by 1-pyrroline-5-carboxylate dehydrogenase: pruA.
L-Alanine <=> Pyruvate. L-Alanine + 2-Oxoglutarate <=> Pyruvate + L-Glutamate (R00258, EC 2.6.1.2). Catalysed by alanine-synthesizing transaminase: JWS13_14270.
Pyruvate => L-Alanine. L-Alanine + NAD+ + H2O <=> Pyruvate + Ammonia + NADH + H+ (R00396, EC 1.4.1.1). Catalysed by alanine dehydrogenase: ald (JWS13_20805), ald (JWS13_25865).
L-Aspartate => Oxaloacetate. L-Aspartate + H2O + Oxygen <=> Oxaloacetate + Ammonia + Hydrogen peroxide (R00357, EC 1.4.3.16). Catalysed by L-aspartate oxidase: JWS13_41040.
L-Asparagine => L-Aspartate. L-Asparagine + H2O <=> L-Aspartate + Ammonia (R00485, EC 3.5.1.1). Catalysed by L-asparaginase: JWS13_20885.
L-Aspartate => Fumarate. L-Aspartate <=> Fumarate + Ammonia (R00490, EC 4.3.1.1). Catalysed by aspartate ammonia-lyase: JWS13_20365, JWS13_20875, JWS13_36995.
L-Aspartate <=> L-Asparagine. ATP + L-Aspartate + L-Glutamine + H2O <=> AMP + Diphosphate + L-Asparagine + L-Glutamate (R00578, EC 6.3.5.4). Catalysed by asparagine synthase (glutamine-hydrolysing): asnB (JWS13_16975), asnB (JWS13_40520).
L-Aspartate => N6-(1,2-Dicarboxyethyl)-AMP. GTP + IMP + L-Aspartate <=> GDP + Orthophosphate + N6-(1,2-Dicarboxyethyl)-AMP (R01135, EC 6.3.4.4). Catalysed by adenylosuccinate synthase: JWS13_13820.
N6-(1,2-Dicarboxyethyl)-AMP => Fumarate. N6-(1,2-Dicarboxyethyl)-AMP <=> Fumarate + AMP (R01083, EC 4.3.2.2). Catalysed by adenylosuccinate lyase: JWS13_18065.
L-Aspartate => N-Carbamoyl-L-aspartate. Carbamoyl phosphate + L-Aspartate <=> Orthophosphate + N-Carbamoyl-L-aspartate (R01397, EC 2.1.3.2). Catalysed by aspartate carbamoyltransferase catalytic subunit: JWS13_06770.
L-Aspartate => N-(L-Arginino)succinate. ATP + L-Citrulline + L-Aspartate <=> AMP + Diphosphate + N-(L-Arginino)succinate (R01954, EC 6.3.4.5). Catalysed by argininosuccinate synthase: JWS13_41470.
N-(L-Arginino)succinate => Fumarate. N-(L-Arginino)succinate <=> Fumarate + L-Arginine (R01086, EC 4.3.2.1). Catalysed by argininosuccinate lyase: argH (JWS13_41475).

## Compounds on the reference map, across all species
Ammonia; Pyruvate; L-Glutamate; 2-Oxoglutarate; Oxaloacetate; L-Alanine; Succinate; L-Aspartate; L-Glutamine; Fumarate; L-Asparagine; Citrate; Carbamoyl phosphate; Succinate semialdehyde; 4-Aminobutanoate; D-Glucosamine 6-phosphate; D-Aspartate; N-Carbamoyl-L-aspartate; 2-Oxoglutaramate; N-Acetyl-L-aspartate; 2-Oxosuccinamate; 5-Phosphoribosylamine; N-(L-Arginino)succinate; N6-(1,2-Dicarboxyethyl)-AMP; (S)-1-Pyrroline-5-carboxylate; N-Acetylaspartylglutamate; beta-Citryl-L-glutamate; N-Acetylaspartylglutamylglutamate

## Modules complete in this genome
GABA (gamma-Aminobutyrate) shunt (M00027)

## Related pathways
Glycolysis / Gluconeogenesis; Citrate cycle (TCA cycle); Arginine biosynthesis; Purine metabolism; Pyrimidine metabolism; Glycine, serine and threonine metabolism; Monobactam biosynthesis; Lysine biosynthesis; Arginine and proline metabolism; Histidine metabolism; beta-Alanine metabolism; Cyanoamino acid metabolism; D-Amino acid metabolism; Glutathione metabolism; Amino sugar and nucleotide sugar metabolism; Pyruvate metabolism; Glyoxylate and dicarboxylate metabolism; Butanoate metabolism; C5-Branched dibasic acid metabolism; Nicotinate and nicotinamide metabolism; Pantothenate and CoA biosynthesis; Porphyrin metabolism; Nitrogen metabolism
